Galactose metabolism in Bradyrhizobium nanningense

Class: Carbohydrate metabolism. Proteins placed by automatic annotation (unreviewed entries).

Member: UDP-glucose 4-epimerase (EC 5.1.3.2). Genes: XH99_30660 (A0A4Q0RX97), XH99_12440 (A0A4Q0S4T2)
  UDP-alpha-D-glucose = UDP-alpha-D-galactose [RHEA:22168]
